RNA processing > organelle machinery > RNA modification > C-to-U RNA editing > PPR-type RNA editing factor activities > RNA editing factor (MEF9)
Lotus japonicus, MapMan bin assignment (PLAZA 5.0)

Identifier: 16.11.3.3.4.7
Parent bin: RNA processing > organelle machinery > RNA modification > C-to-U RNA editing > PPR-type RNA editing factor activities

Genes assigned to this bin (1):
- Lj4g0028187
